Pyruvate fermentation in Streptomyces griseoruber

Class: Fermentation. Proteins placed by automatic annotation (unreviewed entries).

Sub-pathway: formate from pyruvate
Step 1 of 1: formate C-acetyltransferase (EC 2.3.1.54). Genes: AQJ64_10390 (A0A124I4C1)
  formate + acetyl-CoA = pyruvate + CoA [RHEA:11844]
